A KEGG organism pathway
Organism: Zonotrichia leucophrys gambelii (white-crowned sparrow) (Eukaryotes > Animals > Birds > Passeriformes)
Derived from the reference map by orthology, which does not show that the pathway is active here.
Only part of this genome's gene assignments is listed here.

Genes
* CDK7 (135459879): cyclin-dependent kinase 7 [K02202; EC 2.7.11.22, 2.7.11.23]
* TBPL1 (135445527): transcription initiation factor TFIID TATA-box-binding protein [K03120]
* TBP (135445696): transcription initiation factor TFIID TATA-box-binding protein [K03120]
* TBPL2 (135449181): transcription initiation factor TFIID TATA-box-binding protein [K03120]
* GTF2I (135455675): general transcription factor II-I isoform X1 [K03121]
* GTF2A2 (135452046): transcription initiation factor TFIIA small subunit [K03123]
* GTF2B (135451200): transcription initiation factor TFIIB [K03124]
* TAF1 (135447926): transcription initiation factor TFIID subunit 1 isoform X1 [K03125; EC 2.3.1.48, 2.7.11.1]
* TAF12 (135457290): transcription initiation factor TFIID subunit 12 [K03126]
* TAF13 (135452070): transcription initiation factor TFIID subunit 13 [K03127]
* TAF2 (135444626): transcription initiation factor TFIID subunit 2 isoform X1 [K03128]
* TAF4B (135444401): transcription initiation factor TFIID subunit 4B isoform X1 [K03129]
* 135452995: transcription initiation factor TFIID subunit 4-like [K03129]
* TAF4 (135456356): transcription initiation factor TFIID subunit 4 [K03129]
* TAF5L (135445683): TAF5-like RNA polymerase II p300\/CBP-associated factor-associated factor 65 kDa subunit 5L [K03130]
* TAF5 (135449487): transcription initiation factor TFIID subunit 5 [K03130]
* TAF6L (135460312): TAF6-like RNA polymerase II p300\/CBP-associated factor-associated factor 65 kDa subunit 6L [K03131]
* TAF7L (135447914): transcription initiation factor TFIID subunit 7-like [K03132]
* TAF10 (135444023): transcription initiation factor TFIID subunit 10 [K03134]
* TAF11 (135458085): transcription initiation factor TFIID subunit 11 [K03135]
* 135447286: transcription initiation factor TFIIE subunit alpha [K03136]
* GTF2E1 (135452505): transcription initiation factor TFIIE subunit alpha [K03136]
* GTF2E2 (135447420): transcription initiation factor TFIIE subunit beta [K03137]
* GTF2F2 (135448471): transcription initiation factor TFIIF subunit beta [K03139; EC 5.6.2.-]
* GTF2H1 (135448662): transcription initiation factor TFIIH subunit 1 [K03141]
* GTF2H2 (135459890): transcription initiation factor TFIIH subunit 2 [K03142]
* GTF2H3 (135454498): transcription initiation factor TFIIH subunit 3 [K03143]
* GTF2H4 (135460613): transcription initiation factor TFIIH subunit 4 [K03144]
* CCNH (135460160): cyclin H [K06634]
* MNAT1 (135448088): CDK-activating kinase assembly factor MAT1 [K10842]
* ERCC3 (135450324): DNA excision repair protein ERCC-3 [K10843; EC 5.6.2.4]
* GTF2H5 (135445578): TFIIH basal transcription factor complex TTD-A subunit [K10845]
* TAF9B (135447640): transcription initiation factor TFIID subunit 9 [K14535]
* TAF8 (135458217): transcription initiation factor TFIID subunit 8 [K14649]
* TAF3 (135442809): transcription initiation factor TFIID subunit 3 [K14650]
* TAF15 (135455649): transcription initiation factor TFIID subunit 15 [K14651]

Name of this pathway: Basal transcription factors - Zonotrichia leucophrys gambelii (white-crowned sparrow)
KEGG pathway zle03022
Class: Genetic Information Processing > Transcription
